Organism: Aspergillus felis. Proteins placed by automatic annotation (unreviewed entries).

Sub-pathway: phosphatidylethanolamine from CDP-diacylglycerol
Step 1 of 2: CDP-diacylglycerol--serine O-phosphatidyltransferase (EC 2.7.8.8). Genes: CNMCM7691_000953 (A0A8H6R1A5)
  a CDP-1,2-diacyl-sn-glycerol + L-serine = a 1,2-diacyl-sn-glycero-3-phospho-L-serine + CMP + H(+) [RHEA:16913]
Step 2 of 2: phosphatidylserine decarboxylase (EC 4.1.1.65). Genes: PSD1 (CNMCM7691_007067, A0A8H6QS41), PSD2 (CNMCM7691_004800, A0A8H6VEP4)
  a 1,2-diacyl-sn-glycero-3-phospho-L-serine + H(+) = a 1,2-diacyl-sn-glycero-3-phosphoethanolamine + CO2 [RHEA:20828]

Not placed at a step:
Other members. Genes: CNMCM7691_004674 (A0A8H6PX03), CNMCM7691_008050 (A0A8H6QWE4)

Pathway: phosphatidylethanolamine biosynthesis (phospholipid metabolism) in Aspergillus felis.
